DTDP-L-rhamnose biosynthesis in Mycobacterium parascrofulaceum ATCC BAA-614

Class: Carbohydrate biosynthesis. Proteins placed by automatic annotation (unreviewed entries).

Member: dTDP-4-dehydrorhamnose 3,5-epimerase (EC 5.1.3.13). Genes: rfbC (HMPREF0591_3864, D5PCH0)
  dTDP-4-dehydro-6-deoxy-alpha-D-glucose = dTDP-4-dehydro-beta-L-rhamnose [RHEA:16969]
Other members. Genes: rfbD (HMPREF0591_4048, D5PD04)
